Methylamine degradation in Pedobacter heparinus DSM 2366

Class: One-carbon metabolism. Proteins placed by automatic annotation (unreviewed entries).

Other members. Genes: Phep_1826 (C6XVG8), Phep_2009 (C6XWS0), Phep_2864 (C6Y1S0), Phep_0919 (C6Y2S8), Phep_1033 (C6Y340), Phep_1088 (C6Y3M7)
